dicranin biosynthesis in Chordaria linearis
Subsystem of phaeogem Chordaria linearis, a genome-scale metabolic model of Chordaria linearis. It holds 4 reactions and 4 genes.

1. RXN-11680
   a [glycerolipid]-linoleate + dioxygen + 2 a ferrocytochrome b5 + 2 H+ → a [glycerolipid]-γ-linolenate + 2 a ferricytochrome b5 + 2 H2O  (cytosol)
   Genes: (C_linearis_contig9_16479_1) or (C_linearis_contig34_8840_1) or (C_linearis_contig20_5121_1) or (C_linearis_contig9_16479_1 and C_linearis_contig2_4977_1) or (C_linearis_contig2_4977_1)

2. RXN-11681
   a [glycerolipid]-γ-linolenate + dioxygen + 2 a ferrocytochrome b5 + 2 H+ → a [glycerolipid]-((9Z,12Z)-octadecadien-6-ynoate + 2 H2O + 2 a ferricytochrome b5  (cytosol)
   Genes: (C_linearis_contig20_5121_1) or (C_linearis_contig34_8840_1) or (C_linearis_contig9_16479_1 and C_linearis_contig2_4977_1) or (C_linearis_contig9_16479_1) or (C_linearis_contig2_4977_1)

3. α-linolenate Δ6-desaturase (RXN-8347)
   a [glycerolipid]-α-linolenate + dioxygen + 2 a ferrocytochrome b5 + 2 H+ → a [glycerolipid]-stearidonate + 2 a ferricytochrome b5 + 2 H2O  (cytosol)
   Genes: (C_linearis_contig20_5121_1) or (C_linearis_contig9_16479_1 and C_linearis_contig2_4977_1) or (C_linearis_contig9_16479_1) or (C_linearis_contig34_8840_1) or (C_linearis_contig2_4977_1)

4. RXN-11682
   a [glycerolipid]-stearidonate + 2 a ferrocytochrome b5 + dioxygen + 2 H+ → a [glycerolipid]-dicranin + 2 a ferricytochrome b5 + 2 H2O  (cytosol)
   Genes: (C_linearis_contig34_8840_1) or (C_linearis_contig20_5121_1) or (C_linearis_contig9_16479_1 and C_linearis_contig2_4977_1) or (C_linearis_contig9_16479_1) or (C_linearis_contig2_4977_1)